Thiamine diphosphate biosynthesis in Halorubrum aquaticum

Class: Cofactor biosynthesis. Proteins placed by automatic annotation (unreviewed entries).

Sub-pathway: thiamine phosphate from 4-amino-2-methyl-5-diphosphomethylpyrimidine and 4-methyl-5-(2-phosphoethyl)-thiazole
Step 1 of 1: thiamine phosphate synthase (EC 2.5.1.3). Genes: thiE (SAMN04488066_11133, A0A1I3BBD6)
  4-methyl-5-(2-phosphooxyethyl)-thiazole + 4-amino-2-methyl-5-(diphosphooxymethyl)pyrimidine + H(+) = thiamine phosphate + diphosphate [RHEA:22328]
  2-[(2R,5Z)-2-carboxy-4-methylthiazol-5(2H)-ylidene]ethyl phosphate + 4-amino-2-methyl-5-(diphosphooxymethyl)pyrimidine + 2 H(+) = thiamine phosphate + CO2 + diphosphate [RHEA:47844]
  2-(2-carboxy-4-methylthiazol-5-yl)ethyl phosphate + 4-amino-2-methyl-5-(diphosphooxymethyl)pyrimidine + 2 H(+) = thiamine phosphate + CO2 + diphosphate [RHEA:47848]

Sub-pathway: thiamine diphosphate from thiamine phosphate
Step 1 of 1: thiamine-phosphate kinase (EC 2.7.4.16). Genes: thiL (SAMN04488066_101314, A0A1I2Z894)
  thiamine phosphate + ATP = thiamine diphosphate + ADP [RHEA:15913]

Not placed at a step:
Member: sulfide-dependent adenosine diphosphate thiazole synthase (EC 2.4.2.59). Genes: thi4 (SAMN04488066_103241, A0A1I2ZXF8)
  hydrogen sulfide + glycine + NAD(+) = ADP-5-ethyl-4-methylthiazole-2-carboxylate + nicotinamide + 3 H2O + H(+) [RHEA:55704]
